starch degradation II

Organism: Spirodela polyrhiza
Source: SpirodelaCyc enzyme list, placed on PMN pathways by enzyme name (computationally predicted pathway/genome database)

Identifier: PWY-6724
Synonyms: starch mobilization in chloroplast stroma; transitory starch degradation in chloroplast stroma; starch degradation in chloroplast stroma
Pathway class: Starch Degradation
Linked pathways: starch -> starch biosynthesis; D-GLUCOSE -> to cytosol -> sucrose biosynthesis I (from photosynthesis)
Evidence in the reference record: computational, experimental
References: PMID 12508068, 10907795, 15286293, 20443193, 11468361, 9750347, 9761796, 11359613, 12508060, 10652124, 20192737, 17631522, 20018599, 19141707

Summary (from the reference record of this pathway):
General Background Plants accumulate and mobilize starch in both photosynthetic tissue (leaves) and non-photosynthetic storage tissues (such as tuber and seed endosperm). In leaves, starch is synthesized during the light period and is degraded during the dark period. In storage tissues, starch is degraded during tuber sprouting and seed germinating. Except for seed endosperm where starch degradation occurs in an acellular tissue, starch degradation generally occurs in the plastids (chloroplast of leaves and amyloplast of tubers) where starch accumulates. Isoforms of the starch degradation enzymes are also found and in many cases abundant in extra-plastidic subcellular locations in leaves and tubers. Their physiological functions are not well understood [PMID 20192737]. About This Pathway In leaves, starch biosynthesis leads to the formation of granules in the chloroplast stroma during the light period and the granules are degraded during the dark period. The starch granules have very complex structures. Starch is composed of two different polyglucan chains, amylopectins and α-amyloses. The amylopectin chains form double helices that are tightly packed in layers of crystalline lamellae. Starch degradation must proceed from the outside of these granules and requires the disruption of the tight association between amylopectin chains [PMID 20192737]. Recent work has helped to reveal multiple enzymes that are involved in making the exterior polyglucan chains on the starch polymers more accessible to hydrolytic degradation. Notably, in Arabidopsis two enzymes, glucan, water dikinase (GWD) [PMID 16914145, 17666166] and phosphoglucan, water dikinase (PWD) [PMID 15686522, 15618411] sequentially catalyze the addition of phosphate to the C6 and then the C3 residues of glucosyl residues in the amylopectin chains to move them from an insoluble to a soluble state [PMID 19325165, 20192737]. The SEX4 glucan phosphatase can help to make these soluble chains better substrates for the hydrolytic activity of β-amylases by removing the phosphates residues [PMID 20192737]. β-amylases such as BAM3 remove maltose units from the α-1,4-linked unbranched chains of the amylopectin. Maltose is then transported out of the chloroplast for inclusion in various cytosolic sugar metabolism pathways. As BAM3 and other chloroplastic β-amylases release maltose from the exposed chains, they eventually encounter branch points introduced by α-1,6-linked glucosyl residues. Glucoses linked in this manner are not substrates for β-amylases so these enzymes cannot act on the exposed chains again until a debranching enzyme, such as isoamylase 3 (ISA3) removes the α-1,6 linkages. Chloroplastic β-amylases can then continue to release maltose units for export. Malto-oligosaccharide chains containing fewer than four glucosyl residues can be acted on by DPE1 or other chloroplastic disproportionating enzymes to release glucose. This glucose is also be transported to the cytosol for use in sugar metabolism [PMID 20192737]. Though it is not depicted in this pathway, Chloroplastic β-amylases enzymes also likey act on any α-1,4-linked-malto-oligosaccharide chains that are free in the stroma that contain at least four glucose residues [PMID 20192737]. In some species, including Chlamydomonas reinhardtii [PMID 17018036]and Oryza sativa (rice) [PMID 18621947], the malto-oligosaccharides may also be broken down to α-D-glucose 1-phosphate by malto-oligosaccharide phosphorylase enzymes (see reaction). Although a chloroplastic enzyme with this activity can be found in Arabidopsis (PHS1), there is no evidence that it actually participates in starch degradation in that species [PMID 15173560]. In general, the potential in planta role of these enzymes in starch degradation remains a matter of on-going debate and investigation [PMID 20192737].

Steps:
1. starch + n ATP + n H2O => a 6-phosphogluco-amylopectin + n AMP + n phosphate (EC 2.7.9.4; RXN-12203)
   no enzyme is linked to this step in the database
2. a 6-phosphogluco-amylopectin + n ATP + n H2O => a 6-phosphogluco-3-phosphogluco-amylopectin + n AMP + n phosphate (EC 2.7.9.5; RXN-12204)
   no enzyme is linked to this step in the database
3. a 6-phosphogluco-3-phosphogluco-amylopectin + n H2O => an exposed unphosphorylated, unbranched malto-oligosaccharide tail on amylopectin + n phosphate (EC 3.1.3; RXN-12277)
   enzyme: 6-phosophogluco-3-phosphogluco-starch phosphatase, encoded by SPIPO8G0055700
4. a 6-phosphogluco-amylopectin + n H2O => an exposed unphosphorylated, unbranched malto-oligosaccharide tail on amylopectin + n phosphate (EC 3.1.3; RXN-12276)
   enzyme: 6-phosophogluco-starch phosphatase, encoded by SPIPO8G0055700
   follows step 1
5. an exposed unphosphorylated, unbranched malto-oligosaccharide tail on amylopectin + n H2O => maltose + an exposed unphosphorylated, (α-1,6)-branched malto-oligosaccharide tail on amylopectin (EC 3.2.1.2; RXN-12279)
   no enzyme is linked to this step in the database
   follows step 3
6. an exposed unphosphorylated, (α-1,6)-branched malto-oligosaccharide tail on amylopectin + n H2O => amylopectin + n linear malto-oligosaccharide (EC 3.2.1.68; RXN-12280)
   no enzyme is linked to this step in the database
   follows step 7
7. a linear malto-oligosaccharide + H2O => a linear malto-oligosaccharide + maltose (EC 3.2.1.2; RXN-12384)
   no enzyme is linked to this step in the database
8. a glucan + maltotriose <=> a glucan + D-glucopyranose (EC 2.4.1.25; RXN-12391)
   no enzyme is linked to this step in the database
9. an exposed unphosphorylated, unbranched malto-oligosaccharide tail on amylopectin + n H2O => amylopectin + maltose (EC 3.2.1.2; RXN-12278)
   no enzyme is linked to this step in the database
   follows step 3, 4

Genes (1): SPIPO8G0055700
